Molybdopterin biosynthesis in Atribacter laminatus RT761

Genome GCF_015775515.1 (Other_Bacteria); 1 of 12 orthologous groups present.

- MobA, Molybdopterin-guanine dinucleotide biosynthesis protein A (COG0746; EC 2.7.7.77): RT761_RS10285 (WP_218111333.1, 250 aa)
  Mo-molybdopterin + GTP + H(+) = Mo-molybdopterin guanine dinucleotide + diphosphate
Not found in this genome: ModA (COG0725), ModB (COG4149), ModC (COG4148), MoaA (COG2896), MoaC (COG0315), MoaE (COG0314), MoaD (COG1977), MobB (COG1763), ThiF (COG0476), MoeA (COG0303), MoaB (COG0521)
